L-arginine biosynthesis in Streptomyces alkaliterrae

Class: Amino-acid biosynthesis. Proteins placed by automatic annotation (unreviewed entries).

Sub-pathway: N(2)-acetyl-L-ornithine from L-glutamate
Step 1 of 4: amino-acid N-acetyltransferase (EC 2.3.1.1); glutamate N-acetyltransferase (EC 2.3.1.35). Genes: argJ (FNX44_006125, A0A5P0YSJ1)
  L-glutamate + acetyl-CoA = N-acetyl-L-glutamate + CoA + H(+) [RHEA:24292]
  N(2)-acetyl-L-ornithine + L-glutamate = N-acetyl-L-glutamate + L-ornithine [RHEA:15349]
Step 2 of 4: acetylglutamate kinase (EC 2.7.2.8). Genes: argB (FNX44_006130, A0A5P0YNH5)
  N-acetyl-L-glutamate + ATP = N-acetyl-L-glutamyl 5-phosphate + ADP [RHEA:14629]
Step 3 of 4: N-acetyl-gamma-glutamyl-phosphate reductase (EC 1.2.1.38). Genes: argC (FNX44_006120, A0A5P0YMI9)
  N-acetyl-L-glutamate 5-semialdehyde + phosphate + NADP(+) = N-acetyl-L-glutamyl 5-phosphate + NADPH + H(+) [RHEA:21588]
Step 4 of 4: acetylornithine transaminase (EC 2.6.1.11). Genes: argD (FNX44_006135, A0A5P0YMG0)
  N(2)-acetyl-L-ornithine + 2-oxoglutarate = N-acetyl-L-glutamate 5-semialdehyde + L-glutamate [RHEA:18049]

Sub-pathway: carbamoyl phosphate from bicarbonate
Step 1 of 1: carbamoyl-phosphate synthase (glutamine-hydrolyzing) (EC 6.3.5.5). Genes: carA (FNX44_005245, A0A5P0YNP9)
  hydrogencarbonate + L-glutamine + 2 ATP + H2O = carbamoyl phosphate + L-glutamate + 2 ADP + phosphate + 2 H(+) [RHEA:18633]
  L-glutamine + H2O = L-glutamate + NH4(+) [RHEA:15889]
Step 1 of 1: carbamoyl-phosphate synthase (glutamine-hydrolyzing) (EC 6.3.5.5); carbamoyl-phosphate synthase (ammonia) (EC 6.3.4.16). Genes: carB (FNX44_005240, A0A5P0YLW6)
  hydrogencarbonate + L-glutamine + 2 ATP + H2O = carbamoyl phosphate + L-glutamate + 2 ADP + phosphate + 2 H(+) [RHEA:18633]
  hydrogencarbonate + NH4(+) + 2 ATP = carbamoyl phosphate + 2 ADP + phosphate + 2 H(+) [RHEA:18029]

Sub-pathway: L-arginine from L-ornithine and carbamoyl phosphate
Step 2 of 3: argininosuccinate synthase (EC 6.3.4.5). Genes: argG (FNX44_006145, A0A5P0YMA3)
  L-citrulline + L-aspartate + ATP = 2-(N(omega)-L-arginino)succinate + AMP + diphosphate + H(+) [RHEA:10932]
Step 3 of 3: argininosuccinate lyase (EC 4.3.2.1). Genes: argH (FNX44_006150, A0A5P0YM83)
  2-(N(omega)-L-arginino)succinate = fumarate + L-arginine [RHEA:24020]

Not placed at a step:
Other members. Genes: argR (FNX44_006140, A0A5P0YPV8)
